Organism: Oryza sativa ssp. indica
Source: MapMan bin assignment (PLAZA 5.0)

Genes assigned to this bin (1):
- OsR498G0815774200.01

MapMan bin: Protein translocation > endoplasmic reticulum > co-translational insertion system > SRP (signal recognition particle) complex > component SRP68
Identifier: 23.3.1.1.6
Parent bin: Protein translocation > endoplasmic reticulum > co-translational insertion system > SRP (signal recognition particle) complex
